EMBL GEMs Mycobacterium kyorinense E861: Transport, Outer Membrane
Organism: Mycobacterium kyorinense E861
5 reactions.
The model file names no subsystems; reactions are grouped by the subsystem or pathway that their identifiers have in BiGG, VMH, KEGG or MetaCyc, so a group may be only a fragment of its pathway.

1. 3,4DHBZt2
   3,4-Dihydroxybenzoate [extracellular space] <-> 3,4-Dihydroxybenzoate [periplasm]

2. 3OXOADPt LPAREN ex RPAREN
   3-Oxoadipate [extracellular space] <-> 3-Oxoadipate [periplasm]

3. Fatty acid (dodecanoate) transport via facilitated irreversible diffusion (extracellular to periplasm)
   Dodecanoate (n-C12:0) [extracellular space] -> Dodecanoate (n-C12:0) [periplasm]

4. Fe-enterobactin transport via ton system (extracellular)
   Fe-enterobactin [extracellular space] + H+ [periplasm] -> H+ [cytosol] + Fe-enterobactin [periplasm]

5. Protoheme transport irreversible out via diffusion (periplasm to extracellular)
   Protoheme [periplasm] -> Protoheme [extracellular space]